# Cationic antimicrobial peptide (CAMP) resistance - Neoundibacterium piscinae
KEGG pathway upi01503
Organism: Neoundibacterium piscinae (Prokaryotes > Bacteria > Betaproteobacteria > Neoundibacterium)
The steps and any description are KEGG's general ones. This genome's genes are matched to them by orthology.
Class: Human Diseases > Drug resistance: antimicrobial

Interactions and regulation (reference wiring, genes placed by orthology):
  EJG51_007770 [acrA] group (EJG51_007770 [acrA], EJG51_007885 [acrA], EJG51_009100 [acrA], EJG51_009585 [acrA], EJG51_009710 [acrA]) binds EJG51_007765 [acrB] group (EJG51_007765 [acrB], EJG51_009580 [acrB], EJG51_009655 [acrB], EJG51_009715 [acrB], EJG51_018415 [acrB]).
  The complex of EJG51_007770 [acrA] group + EJG51_007765 [acrB] group binds EJG51_007660 [tolC]/EJG51_007865 [tolC].
  lpxA activates KDO2-lipid A.

Genes:
  EJG51_000630: glycosyltransferase [K10012; EC 2.4.2.53]
  EJG51_007230: AMIN domain-containing protein [K01448; EC 3.5.1.28]
  EJG51_001305: DegQ family serine endoprotease [K04771; EC 3.4.21.107]
  EJG51_012625: trypsin-like peptidase domain-containing protein [K04771; EC 3.4.21.107]
  EJG51_011505: thiol:disulfide interchange protein DsbA/DsbL [K03673; EC 1.8.4.15]
  EJG51_007770: efflux RND transporter periplasmic adaptor subunit [K03585]
  EJG51_007885: efflux RND transporter periplasmic adaptor subunit [K03585]
  EJG51_009100: efflux RND transporter periplasmic adaptor subunit [K03585]
  EJG51_009585: efflux RND transporter periplasmic adaptor subunit [K03585]
  EJG51_009710: efflux RND transporter periplasmic adaptor subunit [K03585]
  EJG51_007765: efflux RND transporter permease subunit [K18138]
  EJG51_009580: efflux RND transporter permease subunit [K18138]
  EJG51_009655: efflux RND transporter permease subunit [K18138]
  EJG51_009715: efflux RND transporter permease subunit [K18138]
  EJG51_018415: multidrug efflux RND transporter permease subunit [K18138]
  EJG51_007660: TolC family protein [K12340]
  EJG51_007865: TolC family outer membrane protein [K12340]
  lpxA (EJG51_000805): acyl-ACP--UDP-N-acetylglucosamine O-acyltransferase [K00677; EC 2.3.1.129]
